Organism: Quercus lobata

Inferred computationally, by protein orthology, from the curated rice pathway; names of forms and residue numbers follow that pathway's proteins.

Steps (the source gives no order):

(1) Conversion of L-Glu to L-Asp
L-Glu + OA => L-Asp + 2OG
Takes place in: plastid stroma
Catalysed by: aspartate aminotransferase, L-aspartate:2-oxoglutarate transaminase activity (EC 2.6.1.1)
Where:
  L-Glu = L-glutamate(1-)
  OA = oxaloacetate(2-)
  L-Asp = L-aspartate(1-)
  2OG = 2-oxoglutarate(2-)
  aspartate aminotransferase = any of ASP3, ASP1, ASP5, Homologues of Aminotransferase
  Homologues of Aminotransferase = any of LOC115993922, LOC115975363, QL93p0171_0010
Follows, from another pathway: Asparaginase

(2) Formation of L-Asn catalyzed by asparagine synthase
L-Gln + L-Asp + ATP + H2O => PPi + L-Glu + L-Asn + AMP
Takes place in: cytosol
Catalysed by: LOC115995151, asparagine synthase (glutamine-hydrolyzing) activity (EC 6.3.5.4)
Where:
  L-Gln = L-glutamine zwitterion
  L-Asn = L-asparagine zwitterion
Follows, from another pathway: Aspartate aminotransferase

(3) Formation of L-Asn catalyzed by aspartate-ammonia ligase
L-Asp + NH3 + ATP => PPi + L-Asn + AMP
Takes place in: cytosol
Catalysed by: LOC115995151, aspartate-ammonia ligase activity (EC 6.3.1.1)

Members (7): ASP1, ASP3, ASP5, LOC115975363, LOC115993922, LOC115995151, QL93p0171_0010

Name of the pathway: Asparagine biosynthesis
Plant Reactome R-QLO-1119553; GO: obsolete L-asparagine biosynthetic process from oxaloacetate (GO:0019266)

Part of: Amino acid biosynthesis